Pathway: ABC transporters - Deinococcus sp. AJ005
KEGG pathway dein02010
Organism: Deinococcus sp. AJ005 (Prokaryotes > Bacteria > Deinococcota > Deinococcus)
The steps and any description are KEGG's general ones. This genome's genes are matched to them by orthology.
Class: Environmental Information Processing > Membrane transport

[Interactions and regulation (reference wiring, genes placed by orthology)]
Orthophosphate is linked to the complex of DAAJ005_09520 [pstB] + pstA + pstC + pstS (relation type not given).
Sodium cation is linked to the complex of DAAJ005_08065 [natA] + DAAJ005_08070 [natB] (relation type not given).
Thiamine is linked to the complex of DAAJ005_02745 [thiQ] + DAAJ005_02750 [thiP] + DAAJ005_04435 [thiB] (relation type not given).
Fe3+ is linked to the complex of DAAJ005_04380 [afuC]/DAAJ005_11065 [afuC] + DAAJ005_04375 [afuB]/DAAJ005_11070 [afuB] + DAAJ005_04370 [afuA]/DAAJ005_11080 [afuA] (relation type not given).
Molybdate is linked to the complex of DAAJ005_13065 [modF] + modB + modA (relation type not given).
L-Cystine is linked to the complex of DAAJ005_04200 [tcyB] + DAAJ005_04205 [tcyA]/DAAJ005_04215 [tcyA] (relation type not given).
Lipoprotein is linked to the complex of DAAJ005_08965 [lolD] + DAAJ005_08400 [lolC_E_F] (relation type not given).
Lipopolysaccharide is linked to the complex of lptB + DAAJ005_06030 [lptG]/DAAJ005_18450 [lptG]/DAAJ005_05090 [lptG] + DAAJ005_05085 [lptF] (relation type not given).
Heme is linked to the complex of ccmA + DAAJ005_17675 [ccmB] + DAAJ005_03290 [ccmC] (relation type not given).
Maltose/Maltodextrin is linked to ugpC (relation type not given).
Betaine/Choline/L-Proline is linked to the complex of DAAJ005_16285 [opuA] + DAAJ005_16280 [opuBD]/DAAJ005_16290 [opuBD] + DAAJ005_16275 [opuC] (relation type not given).
Galactose oligosaccharide/Cyclomaltodextrin/Maltodextrin is linked to the complex of ugpC + DAAJ005_11325 [ganQ] + DAAJ005_11330 [ganP] + DAAJ005_11335 [cycB] (relation type not given).
L-Valine/L-Leucine/L-Isoleucine is linked to the complex of DAAJ005_00600 [livF] group (DAAJ005_00600 [livF], DAAJ005_07790 [livF], DAAJ005_18090 [livF], DAAJ005_08150 [livF], DAAJ005_12415 [livF], DAAJ005_01425 [livF]) + DAAJ005_00595 [livG] group (DAAJ005_00595 [livG], DAAJ005_07795 [livG], DAAJ005_18085 [livG], DAAJ005_08145 [livG], DAAJ005_12440 [livG], DAAJ005_01430 [livG]) + DAAJ005_07800 [livM] group (DAAJ005_07800 [livM], DAAJ005_18080 [livM], DAAJ005_08140 [livM], DAAJ005_12425 [livM], DAAJ005_01435 [livM]) + DAAJ005_00590 [livH] group (DAAJ005_00590 [livH], DAAJ005_07805 [livH], DAAJ005_18075 [livH], DAAJ005_08135 [livH], DAAJ005_12430 [livH], DAAJ005_01440 [livH]) + DAAJ005_07810 [livK] group (DAAJ005_07810 [livK], DAAJ005_18070 [livK], DAAJ005_08125 [livK], DAAJ005_08130 [livK], DAAJ005_14410 [livK], DAAJ005_12420 [livK], DAAJ005_01145 [livK], DAAJ005_01450 [livK]) (relation type not given).
Melibiose/Raffinose/Isomaltotriose is linked to ugpC (relation type not given).
Mannitol/D-Sorbitol is linked to the complex of ugpC + DAAJ005_01575 [smoG] + DAAJ005_01570 [smoF] + DAAJ005_01565 [smoE] (relation type not given).
Sucrose/Maltose/alpha,alpha-Trehalose is linked to ugpC (relation type not given).
alpha,alpha-Trehalose/Maltose is linked to the complex of DAAJ005_12365 [thuG]/DAAJ005_13010 [thuG] + DAAJ005_12360 [thuF]/DAAJ005_13005 [thuF] + DAAJ005_13000 [thuE]/DAAJ005_12355 [thuE] (relation type not given).
Cellobiose is linked to the complex of ugpC + DAAJ005_09750 [cebG] + DAAJ005_09755 [cebF] + DAAJ005_09760 [cebE] (relation type not given).
Chitobiose is linked to the complex of DAAJ005_03885 [chiG]/DAAJ005_09250 [chiG] + DAAJ005_03880 [chiF]/DAAJ005_09255 [chiF] + DAAJ005_03875 [chiE]/DAAJ005_10085 [chiE] (relation type not given).
alpha-1,5-L-Arabinobiose/alpha-1,5-L-Arabinotriose/alpha-1,5-L-Arabinotetraose is linked to ugpC (relation type not given).
Chitobiose is linked to ugpC (relation type not given).
D-Glucose/D-Mannose is linked to the complex of ugpC + DAAJ005_05575 [gtsC] + DAAJ005_05570 [gtsB] + DAAJ005_05565 [gtsA] (relation type not given).
Adenosine/Inosine/Uridine is linked to the complex of DAAJ005_12185 [bmpA]/DAAJ005_12615 [bmpA] + DAAJ005_09550 [nupC]/DAAJ005_13305 [nupC] + DAAJ005_07735 [nupA]/DAAJ005_09540 [nupA] + DAAJ005_09545 [nupB]/DAAJ005_13310 [nupB] (relation type not given).
D-Xylose is linked to the complex of DAAJ005_01530 [xylG] + DAAJ005_01525 [xylH] + xylF (relation type not given).
AI-2/D-Ribose/D-Xylose is linked to the complex of DAAJ005_01490 [rbsA] + DAAJ005_01495 [rbsC] + DAAJ005_01500 [rbsB] (relation type not given).
D-Galactofuranose is linked to the complex of DAAJ005_16925 [ytfQ] + DAAJ005_16920 [ytfR] + DAAJ005_16910 [ytfT]/DAAJ005_16915 [ytfT] (relation type not given).
Biotin is linked to DAAJ005_03255 [bioY] (relation type not given).
D-Fructose is linked to the complex of DAAJ005_15475 [frcA] + DAAJ005_15480 [frcC] + DAAJ005_15485 [frcB] (relation type not given).
D-Rhamnose is linked to the complex of DAAJ005_00930 [rhaT] + DAAJ005_00920 [rhaQ] + DAAJ005_00925 [rhaP] + rhaS (relation type not given).
Biotin is linked to DAAJ005_03255 [bioY] (relation type not given).
sn-Glycerol 3-phosphate is linked to the complex of DAAJ005_05995 [ugpE] + DAAJ005_05990 [ugpA] + DAAJ005_02965 [ugpB]/DAAJ005_05980 [ugpB]/DAAJ005_05985 [ugpB] (relation type not given).

[Genes]
modA (DAAJ005_01080): molybdate ABC transporter substrate-binding protein [K02020]
modB (DAAJ005_01085): molybdate ABC transporter permease subunit [K02018]
DAAJ005_13065: ATP-binding cassette domain-containing protein [K05776]
DAAJ005_04370: ABC transporter substrate-binding protein [K02012]
DAAJ005_11080: iron ABC transporter substrate-binding protein [K02012]
DAAJ005_04375: iron ABC transporter permease [K02011]
DAAJ005_11070: iron ABC transporter permease [K02011]
DAAJ005_04380: ABC transporter ATP-binding protein [K02010; EC 7.2.2.7]
DAAJ005_11065: ABC transporter ATP-binding protein [K02010; EC 7.2.2.7]
DAAJ005_04435: thiamine ABC transporter substrate-binding protein [K02064]
DAAJ005_02750: iron ABC transporter permease [K02063]
DAAJ005_02745: ABC transporter ATP-binding protein [K02062; EC 7.6.2.15]
DAAJ005_16275: ABC transporter substrate-binding protein [K05845]
DAAJ005_16280: ABC transporter permease [K05846]
DAAJ005_16290: ABC transporter permease [K05846]
DAAJ005_16285: ABC transporter ATP-binding protein [K05847; EC 7.6.2.9]
ugpC (DAAJ005_08575): sn-glycerol-3-phosphate ABC transporter ATP-binding protein UgpC [K10112; EC 7.5.2.-]
DAAJ005_11335: maltose ABC transporter substrate-binding protein [K15770]
DAAJ005_11330: ABC transporter permease subunit [K15771]
DAAJ005_11325: sugar ABC transporter permease [K15772]
DAAJ005_01565: sugar ABC transporter substrate-binding protein [K10227]
DAAJ005_01570: sugar ABC transporter permease [K10228]
DAAJ005_01575: carbohydrate ABC transporter permease [K10229]
DAAJ005_13000: ABC transporter substrate-binding protein [K10236]
DAAJ005_12355: ABC transporter substrate-binding protein [K10236]
DAAJ005_12360: sugar ABC transporter permease [K10237]
DAAJ005_13005: sugar ABC transporter permease [K10237]
DAAJ005_12365: carbohydrate ABC transporter permease [K10238]
DAAJ005_13010: carbohydrate ABC transporter permease [K10238]
DAAJ005_09760: extracellular solute-binding protein [K10240]
DAAJ005_09755: sugar ABC transporter permease [K10241]
DAAJ005_09750: carbohydrate ABC transporter permease [K10242]
DAAJ005_03875: sugar ABC transporter substrate-binding protein [K17244]
DAAJ005_10085: sugar ABC transporter substrate-binding protein [K17244]
DAAJ005_03880: sugar ABC transporter permease [K17245]
DAAJ005_09255: sugar ABC transporter permease [K17245]
DAAJ005_03885: carbohydrate ABC transporter permease [K17246]
DAAJ005_09250: carbohydrate ABC transporter permease [K17246]
DAAJ005_12185: BMP family ABC transporter substrate-binding protein [K07335]
DAAJ005_12615: BMP family ABC transporter substrate-binding protein [K07335]
DAAJ005_09545: ABC transporter permease [K23535]
DAAJ005_13310: ABC transporter permease [K23535]
DAAJ005_09550: ABC transporter permease [K23536]
DAAJ005_13305: ABC transporter permease [K23536]
DAAJ005_07735: ABC transporter ATP-binding protein [K23537]
DAAJ005_09540: ABC transporter ATP-binding protein [K23537]
DAAJ005_05565: carbohydrate ABC transporter substrate-binding protein [K17315]
DAAJ005_05570: sugar ABC transporter permease [K17316]
DAAJ005_05575: carbohydrate ABC transporter permease [K17317]
DAAJ005_01500: substrate-binding domain-containing protein [K10439]
DAAJ005_01495: ABC transporter permease [K10440]
DAAJ005_01490: sugar ABC transporter ATP-binding protein [K10441; EC 7.5.2.7]
DAAJ005_16925: ABC transporter substrate-binding protein [K23508]
DAAJ005_16910: ABC transporter permease [K23509]
DAAJ005_16915: ABC transporter permease [K23509]
DAAJ005_16920: sugar ABC transporter ATP-binding protein [K10820; EC 7.5.2.9]
xylF (DAAJ005_01520): D-xylose ABC transporter substrate-binding protein [K10543]
DAAJ005_01525: sugar ABC transporter permease [K10544]
DAAJ005_01530: sugar ABC transporter ATP-binding protein [K10545; EC 7.5.2.10]
DAAJ005_15485: sugar ABC transporter substrate-binding protein [K10552]
DAAJ005_15480: ABC transporter permease [K10553]
DAAJ005_15475: sugar ABC transporter ATP-binding protein [K10554]
rhaS (DAAJ005_00915): rhamnose ABC transporter substrate-binding protein [K10559]
DAAJ005_00925: ABC transporter permease [K10560]
DAAJ005_00920: ABC transporter permease [K10561]
DAAJ005_00930: sugar ABC transporter ATP-binding protein [K10562; EC 7.5.2.-]
DAAJ005_02965: extracellular solute-binding protein [K05813]
DAAJ005_05980: ABC transporter substrate-binding protein [K05813]
DAAJ005_05985: ABC transporter substrate-binding protein [K05813]
DAAJ005_05990: sugar ABC transporter permease [K05814]
DAAJ005_05995: carbohydrate ABC transporter permease [K05815]
pstS (DAAJ005_09535): phosphate ABC transporter substrate-binding protein PstS [K02040]
pstC (DAAJ005_09530): phosphate ABC transporter permease subunit PstC [K02037]
pstA (DAAJ005_09525): phosphate ABC transporter permease PstA [K02038]
DAAJ005_09520: phosphate ABC transporter ATP-binding protein [K02036; EC 7.3.2.1]
DAAJ005_04205: transporter substrate-binding domain-containing protein [K02424]
DAAJ005_04215: transporter substrate-binding domain-containing protein [K02424]
DAAJ005_04200: amino acid ABC transporter permease [K10009]
DAAJ005_07810: branched-chain amino acid ABC transporter substrate-binding protein [K01999]
DAAJ005_18070: ABC transporter substrate-binding protein [K01999]
DAAJ005_08125: ABC transporter substrate-binding protein [K01999]
DAAJ005_08130: ABC transporter substrate-binding protein [K01999]
DAAJ005_14410: branched-chain amino acid ABC transporter substrate-binding protein [K01999]
DAAJ005_12420: ABC transporter substrate-binding protein [K01999]
DAAJ005_01145: ABC transporter substrate-binding protein [K01999]
DAAJ005_01450: ABC transporter substrate-binding protein [K01999]
DAAJ005_00590: branched-chain amino acid ABC transporter permease [K01997]
DAAJ005_07805: branched-chain amino acid ABC transporter permease [K01997]
DAAJ005_18075: branched-chain amino acid ABC transporter permease [K01997]
DAAJ005_08135: branched-chain amino acid ABC transporter permease [K01997]
DAAJ005_12430: branched-chain amino acid ABC transporter permease [K01997]
DAAJ005_01440: branched-chain amino acid ABC transporter permease [K01997]
DAAJ005_00595: branched-chain amino acid ABC transporter ATP-binding protein/permease [K01995]
DAAJ005_07800: branched-chain amino acid ABC transporter permease [K01998]
DAAJ005_18080: branched-chain amino acid ABC transporter permease [K01998]
DAAJ005_08140: branched-chain amino acid ABC transporter permease [K01998]
DAAJ005_12425: branched-chain amino acid ABC transporter permease [K01998]
DAAJ005_01435: branched-chain amino acid ABC transporter permease [K01998]
DAAJ005_07795: ABC transporter ATP-binding protein [K01995]
DAAJ005_18085: ABC transporter ATP-binding protein [K01995]
DAAJ005_08145: ABC transporter ATP-binding protein [K01995]
DAAJ005_12440: ABC transporter ATP-binding protein [K01995]
DAAJ005_01430: ABC transporter ATP-binding protein [K01995]
DAAJ005_00600: ABC transporter ATP-binding protein [K01996]
DAAJ005_07790: ABC transporter ATP-binding protein [K01996]
DAAJ005_18090: ABC transporter ATP-binding protein [K01996]
DAAJ005_08150: ABC transporter ATP-binding protein [K01996]
DAAJ005_12415: ABC transporter ATP-binding protein [K01996]
DAAJ005_01425: ABC transporter ATP-binding protein [K01996]
DAAJ005_03255: biotin transporter BioY [K03523]
DAAJ005_08070: ABC transporter permease [K09696]
DAAJ005_08065: ATP-binding cassette domain-containing protein [K09697; EC 7.2.2.4]
DAAJ005_08400: ABC transporter permease [K09808]
DAAJ005_08965: ABC transporter ATP-binding protein [K09810; EC 7.6.2.-]
DAAJ005_03290: cytochrome C assembly protein [K02195]
DAAJ005_17675: heme ABC transporter permease CcmB [K02194]
ccmA (DAAJ005_17680): heme ABC exporter ATP-binding protein CcmA [K02193; EC 7.6.2.5]
DAAJ005_05085: YjgP/YjgQ family permease [K07091]
DAAJ005_06030: YjgP/YjgQ family permease [K11720]
DAAJ005_18450: YjgP/YjgQ family permease [K11720]
DAAJ005_05090: YjgP/YjgQ family permease [K11720]
lptB (DAAJ005_15990): LPS export ABC transporter ATP-binding protein [K06861; EC 7.5.2.5]
DAAJ005_16945: ABC transporter permease [K09811]
ftsE (DAAJ005_16950): cell division ATP-binding protein FtsE [K09812]
DAAJ005_14125: ATP-binding cassette domain-containing protein [K11085; EC 7.5.2.6]
DAAJ005_16055: ABC transporter ATP-binding protein [K18889]
DAAJ005_16050: ABC transporter ATP-binding protein [K18890]
